RNA biosynthesis > RNA polymerase II-dependent transcription > transcription co-activation > MEDIATOR complex > middle module > component MED9
Vaccinium macrocarpon, MapMan bin assignment (PLAZA 5.0)

Identifier: 15.3.4.4.2.3
Parent bin: RNA biosynthesis > RNA polymerase II-dependent transcription > transcription co-activation > MEDIATOR complex > middle module

Genes assigned to this bin (1):
- vmacro17023
